A KEGG organism pathway
Organism: Sulfurimonas paralvinellae (Prokaryotes > Bacteria > Campylobacterota > Sulfurimonas)
The steps and any description are KEGG's general ones. This genome's genes are matched to them by orthology.

## Reaction sequence 1
(1) Sedoheptulose 7-phosphate <=> D-glycero-beta-D-manno-Heptose 7-phosphate (R05645, EC 5.3.1.28). Catalysed by D-sedoheptulose 7-phosphate isomerase: gmhA (FM071_07480).
(2) D-glycero-beta-D-manno-Heptose 7-phosphate => D-glycero-beta-D-manno-Heptose 1,7-bisphosphate. ATP + D-glycero-beta-D-manno-Heptose 7-phosphate <=> ADP + D-glycero-beta-D-manno-Heptose 1,7-bisphosphate (R05646, EC 2.7.1.167). Catalysed by D-beta-D-heptose 7-phosphate kinase / D-beta-D-heptose 1-phosphate adenosyltransferase: rfaE1 (FM071_07445).
(3) D-glycero-beta-D-manno-Heptose 1,7-bisphosphate => D-glycero-beta-D-manno-Heptose 1-phosphate. D-glycero-beta-D-manno-Heptose 1,7-bisphosphate + H2O <=> D-glycero-beta-D-manno-Heptose 1-phosphate + Orthophosphate (R05647, EC 3.1.3.82). Catalysed by D-glycero-D-manno-heptose 1,7-bisphosphate phosphatase: gmhB (FM071_07475).
(4) D-glycero-beta-D-manno-Heptose 1-phosphate => ADP-D-glycero-beta-D-manno-heptose. ATP + D-glycero-beta-D-manno-Heptose 1-phosphate <=> Diphosphate + ADP-D-glycero-beta-D-manno-heptose (R05644, EC 2.7.7.70). Catalysed by D-beta-D-heptose 7-phosphate kinase / D-beta-D-heptose 1-phosphate adenosyltransferase: rfaE1.
(5) ADP-D-glycero-beta-D-manno-heptose <=> ADP-L-glycero-beta-D-manno-heptose (R05176, EC 5.1.3.20). Catalysed by ADP-L-glycero-D-manno-heptose 6-epimerase: rfaD (FM071_07450).

## Reaction sequence 2
(1) D-Ribulose 5-phosphate <=> D-Arabinose 5-phosphate. D-Arabinose 5-phosphate <=> D-Ribulose 5-phosphate (R01530, EC 5.3.1.13). Catalysed by arabinose-5-phosphate isomerase: FM071_00750.
(2) D-Arabinose 5-phosphate => 3-Deoxy-D-manno-octulosonate 8-phosphate. 3-Deoxy-D-manno-octulosonate 8-phosphate + Orthophosphate <=> Phosphoenolpyruvate + D-Arabinose 5-phosphate + H2O (R03254, EC 2.5.1.55). Catalysed by 2-dehydro-3-deoxyphosphooctonate aldolase (KDO 8-P synthase): FM071_01555.
(3) 3-Deoxy-D-manno-octulosonate 8-phosphate => 3-Deoxy-D-manno-octulosonate. 3-Deoxy-D-manno-octulosonate 8-phosphate + H2O <=> 3-Deoxy-D-manno-octulosonate + Orthophosphate (R03350, EC 3.1.3.45). Catalysed by 3-deoxy-D-manno-octulosonate 8-phosphate phosphatase (KDO 8-P phosphatase): FM071_04940.
(4) 3-Deoxy-D-manno-octulosonate => CMP-3-deoxy-D-manno-octulosonate. CTP + 3-Deoxy-D-manno-octulosonate <=> Diphosphate + CMP-3-deoxy-D-manno-octulosonate (R03351, EC 2.7.7.38). Catalysed by 3-deoxy-manno-octulosonate cytidylyltransferase (CMP-KDO synthetase): kdsB (FM071_03105).

## Reaction sequence 3
(1) UDP-N-acetyl-alpha-D-glucosamine => UDP-N-acetyl-2-amino-2-deoxy-D-glucuronate. UDP-N-acetyl-alpha-D-glucosamine + 2 NAD+ + H2O <=> UDP-N-acetyl-2-amino-2-deoxy-D-glucuronate + 2 NADH + 2 H+ (R00421, EC 1.1.1.136). Catalysed by UDP-N-acetyl-D-glucosamine/UDP-N-acetyl-D-galactosamine dehydrogenase: FM071_05910.
(2) UDP-N-acetyl-2-amino-2-deoxy-D-glucuronate <=> UDP-N-acetyl-D-galactosaminuronic acid (R08706, EC 5.1.3.45). Catalysed by UDP-N-acetylglucosamine/UDP-N-acetyl-alpha-D-glucosaminouronate 4-epimerase: FM071_05915.
(3) From the substrate of step 1: UDP-N-acetyl-alpha-D-glucosamine <=> UDP-N-acetyl-D-galactosamine (R00418, EC 5.1.3.7). Catalysed by UDP-N-acetylglucosamine/UDP-N-acetyl-alpha-D-glucosaminouronate 4-epimerase: FM071_05915.
(4) UDP-N-acetyl-D-galactosamine => UDP-N-acetyl-D-galactosaminuronic acid. UDP-N-acetyl-D-galactosamine + 2 NAD+ + H2O <=> UDP-N-acetyl-D-galactosaminuronic acid + 2 NADH + 2 H+ (R06894, EC 1.1.1.-). Catalysed by UDP-N-acetyl-D-glucosamine/UDP-N-acetyl-D-galactosamine dehydrogenase: FM071_05910.

## Reaction sequence 4 (genes listed for only part of it)
(1) UDP-N-acetyl-alpha-D-glucosamine => UDP-N-acetyl-2-amino-2-deoxy-D-glucuronate. Reaction R00421 (FM071_05910), as in step 1 of reaction sequence 3.
(2) UDP-N-acetyl-2-amino-2-deoxy-D-glucuronate => UDP-2-acetamido-2-deoxy-alpha-D-ribo-hex-3-uluronate. UDP-N-acetyl-2-amino-2-deoxy-D-glucuronate + NAD+ <=> UDP-2-acetamido-2-deoxy-alpha-D-ribo-hex-3-uluronate + NADH + H+ (R10140, EC 1.1.1.335). Catalysed by UDP-N-acetyl-2-amino-2-deoxyglucuronate dehydrogenase: FM071_05905.
(3) UDP-2-acetamido-2-deoxy-alpha-D-ribo-hex-3-uluronate => UDP-2-acetamido-3-amino-2,3-dideoxy-alpha-D-glucuronate. UDP-2-acetamido-2-deoxy-alpha-D-ribo-hex-3-uluronate + L-Glutamate <=> UDP-2-acetamido-3-amino-2,3-dideoxy-alpha-D-glucuronate + 2-Oxoglutarate (R10141, EC 2.6.1.98). Catalysed by UDP-2-acetamido-2-deoxy-ribo-hexuluronate aminotransferase: FM071_05895.
(4) UDP-2-acetamido-3-amino-2,3-dideoxy-alpha-D-glucuronate => UDP-2,3-diacetamido-2,3-dideoxy-alpha-D-glucuronate. Acetyl-CoA + UDP-2-acetamido-3-amino-2,3-dideoxy-alpha-D-glucuronate <=> CoA + UDP-2,3-diacetamido-2,3-dideoxy-alpha-D-glucuronate (R10100, EC 2.3.1.201). Catalysed by UDP-2-acetamido-3-amino-2,3-dideoxy-glucuronate N-acetyltransferase: FM071_05900.
(5) UDP-2,3-diacetamido-2,3-dideoxy-alpha-D-glucuronate => UDP-2,3-diacetamido-2,3-dideoxy-alpha-D-mannuronate. Reaction R09600. No gene is listed for this step.

## Reaction sequence 5 (genes listed for only part of it)
(1) D-Glucose 1-phosphate => dTDP-glucose. dTTP + D-Glucose 1-phosphate <=> Diphosphate + dTDP-glucose (R02328, EC 2.7.7.24). Catalysed by glucose-1-phosphate thymidylyltransferase: rfbA (FM071_07385).
(2) dTDP-glucose => dTDP-4-oxo-6-deoxy-D-glucose. dTDP-glucose <=> dTDP-4-oxo-6-deoxy-D-glucose + H2O (R06513, EC 4.2.1.46). Catalysed by dTDP-glucose 4,6-dehydratase: rfbB (FM071_07380).
(3) dTDP-4-oxo-6-deoxy-D-glucose => dTDP-4-dehydro-beta-L-rhamnose. Reaction R06514. No gene is listed for this step.
(4) dTDP-4-dehydro-beta-L-rhamnose => dTDP-L-rhamnose. Reaction R02777. No gene is listed for this step.

## Reaction sequence 6 (genes listed for only part of it)
(1) Sedoheptulose 7-phosphate <=> D-glycero-alpha-D-manno-Heptose 7-phosphate (R09769, EC 5.3.1.28). Catalysed by D-sedoheptulose 7-phosphate isomerase: gmhA.
(2) D-glycero-alpha-D-manno-Heptose 7-phosphate => D-glycero-alpha-D-manno-Heptose 1,7-bisphosphate. Reaction R09770. No gene is listed for this step.
(3) D-glycero-alpha-D-manno-Heptose 1,7-bisphosphate => D-glycero-alpha-D-manno-Heptose 1-phosphate. D-glycero-alpha-D-manno-Heptose 1,7-bisphosphate + H2O <=> D-glycero-alpha-D-manno-Heptose 1-phosphate + Orthophosphate (R09771, EC 3.1.3.83). Catalysed by D-glycero-D-manno-heptose 1,7-bisphosphate phosphatase: gmhB.
(4) D-glycero-alpha-D-manno-Heptose 1-phosphate => GDP-D-glycero-alpha-D-manno-heptose. Reaction R09772. No gene is listed for this step.

## Further reactions
- UDP-N-acetyl-alpha-D-glucosamine => UDP-2-acetamido-4-dehydro-2,6-dideoxyglucose. UDP-N-acetyl-alpha-D-glucosamine <=> UDP-2-acetamido-4-dehydro-2,6-dideoxyglucose + H2O (R10266, EC 4.2.1.135). Catalysed by UDP-N-acetylglucosamine 4,6-dehydratase: FM071_05810.
- UDP-glucose => UDP-glucuronate. UDP-glucose + H2O + 2 NAD+ <=> UDP-glucuronate + 2 NADH + 2 H+ (R00286, EC 1.1.1.22). Catalysed by UDPglucose 6-dehydrogenase: FM071_07420.
- 2,4-Diacetamido-2,4,6-trideoxy-D-mannopyranose => N,N'-Diacetyllegionaminate. 2,4-Diacetamido-2,4,6-trideoxy-D-mannopyranose + Phosphoenolpyruvate + H2O <=> N,N'-Diacetyllegionaminate + Orthophosphate (R10304, EC 2.5.1.101). Catalysed by N,N'-diacetyllegionaminate synthase: neuB (FM071_00635).
- D-Glucose 1-phosphate <=> UDP-glucose. UTP + D-Glucose 1-phosphate <=> Diphosphate + UDP-glucose (R00289, EC 2.7.7.9). Catalysed by UTP--glucose-1-phosphate uridylyltransferase: galU (FM071_07110).
- N-Acetyl-alpha-D-glucosamine 1-phosphate => UDP-N-acetyl-alpha-D-glucosamine. UTP + N-Acetyl-alpha-D-glucosamine 1-phosphate <=> Diphosphate + UDP-N-acetyl-alpha-D-glucosamine (R00416, EC 2.7.7.23). Catalysed by bifunctional UDP-N-acetylglucosamine pyrophosphorylase / glucosamine-1-phosphate N-acetyltransferase: glmU (FM071_04465).

Name of this pathway: O-Antigen nucleotide sugar biosynthesis - Sulfurimonas paralvinellae
KEGG pathway spal00541
Class: Metabolism > Glycan biosynthesis and metabolism

## Modules complete in this genome
- CMP-KDO biosynthesis, ribulose-5P => CMP-KDO (M00063)
- ADP-LDmanHep biosynthesis, sedoheptulose-7P => ADP-LDmanHep (M00064)
- UDP-GalNAcA biosynthesis, UDP-GlcNAc => UDP-GalNAcA (M01036)
